Complex: Predicted complex ETF1-GSPT2-MKRN1-MKRN2 and others
Organism: Homo sapiens
Complex Portal accession: CPX-17990

Components:
1. ETF1 (Eukaryotic peptide chain release factor subunit 1, UniProt P62495)
2. NCBP1 (Nuclear cap-binding protein subunit 1, UniProt Q09161)
3. MKRN3 (E3 ubiquitin-protein ligase makorin-3, UniProt Q13064)
4. PABPC1L (Polyadenylate-binding protein 1-like, UniProt Q4VXU2)
5. GSPT2 (Eukaryotic peptide chain release factor GTP-binding subunit ERF3B, UniProt Q8IYD1)
6. PAIP2 (Polyadenylate-binding protein-interacting protein 2, UniProt Q9BPZ3)
7. MKRN2 (E3 ubiquitin-protein ligase makorin-2, UniProt Q9H000)
8. PAIP1 (Polyadenylate-binding protein-interacting protein 1, UniProt Q9H074)
9. MKRN1 (E3 ubiquitin-protein ligase makorin-1, UniProt Q9UHC7)

hu.MAP: huMAP3_07661.1
Evidence: machine learning method evidence used in automatic assertion (ECO:0008004)